Organism: Lactuca sativa
Source: MapMan bin assignment (PLAZA 5.0)

Genes assigned to this bin (2):
- Lsat_1_v5_gn_1_28341
- Lsat_1_v5_gn_4_183240

MapMan bin: Amino acid metabolism > biosynthesis > shikimate family > tryptophan > anthranilate phosphoribosyltransferase
Identifier: 4.1.5.3.2
Parent bin: Amino acid metabolism > biosynthesis > shikimate family > tryptophan
